MapMan bin: Amino acid metabolism > amino acid degradation > aromatic amino acids
Species: Spirodela polyrhiza
Database: MapMan bin assignment (MapMan store resource 545)
Identifier: 4.6.8
Parent bin: Amino acid metabolism > amino acid degradation
Child terms with annotated genes: Amino acid metabolism > amino acid degradation > aromatic amino acids > aromatic-amino-acid aminotransferase (1); Amino acid metabolism > amino acid degradation > aromatic amino acids > aromatic amino acid decarboxylase (6); Amino acid metabolism > amino acid degradation > aromatic amino acids > tyrosine (5)

Amino acid metabolism > amino acid degradation > aromatic amino acids > aromatic-amino-acid aminotransferase (1):
- spipo21g0009700

Amino acid metabolism > amino acid degradation > aromatic amino acids > aromatic amino acid decarboxylase (6):
spipo0g0066600, spipo0g0066700, spipo0g0066800, spipo11g0060800, spipo1g0042600, spipo1g0042700

Amino acid metabolism > amino acid degradation > aromatic amino acids > tyrosine (5):
- spipo18g0015300
- spipo3g0044600
- spipo12g0029200
- spipo8g0047800
- spipo7g0054400
